Multi-process regulation > calcium-dependent signalling > SnRK2-interacting calcium sensor activities > SRC2-clade calcium sensor
Elaeis guineensis, MapMan bin assignment (PLAZA 5.0)

Identifier: 27.7.3.4
Parent bin: Multi-process regulation > calcium-dependent signalling > SnRK2-interacting calcium sensor activities

Genes assigned to this bin (7):
p5.00_sc00055_p0033, p5.00_sc00037_p0172, p5.00_sc36318_p0001, p5.00_sc00133_p0050, p5.00_sc00037_p0170, p5.00_sc11667_p0001, p5.00_sc00055_p0032
